Organism: Paenibacillus aquistagni. Proteins placed by automatic annotation (unreviewed entries).

Sub-pathway: glutathione from L-cysteine and L-glutamate
Step 1 of 2: glutamate--cysteine ligase (EC 6.3.2.2); glutathione synthase (EC 6.3.2.3). Genes: gshAB (SAMN06295960_1276, A0A1X7J624)
  L-cysteine + L-glutamate + ATP = gamma-L-glutamyl-L-cysteine + ADP + phosphate + H(+) [RHEA:13285]
  gamma-L-glutamyl-L-cysteine + glycine + ATP = glutathione + ADP + phosphate + H(+) [RHEA:13557]

Pathway: glutathione biosynthesis (sulfur metabolism) in Paenibacillus aquistagni.
